Terpenoid backbone biosynthesis - Oligella urethralis
KEGG pathway our00900
Organism: Oligella urethralis (Prokaryotes > Bacteria > Betaproteobacteria > Oligella)
Projected from a reference pathway through KEGG orthologs, so not all of it need apply to this organism.
Class: Metabolism > Metabolism of terpenoids and polyketides

Terpenoids, also known as isoprenoids, are a large class of natural products consisting of isoprene (C5) units. There are two biosynthetic pathways, the mevalonate pathway and the non-mevalonate pathway or the MEP/DOXP pathway, for the terpenoid building blocks: isopentenyl diphosphate (IPP) and dimethylallyl diphosphate (DMAPP). The action of prenyltransferases then generates higher-order building blocks: geranyl diphosphate (GPP), farsenyl diphosphate (FPP), and geranylgeranyl diphosphate (GGPP), which are the precursors of monoterpenoids (C10), sesquiterpenoids (C15), and diterpenoids (C20), respectively. Condensation of these building blocks gives rise to the precursors of sterols (C30) and carotenoids (C40). The MEP/DOXP pathway is absent in higher animals and fungi, but in green plants the MEP/DOXP and mevalonate pathways co-exist in separate cellular compartments. The MEP/DOXP pathway, operating in the plastids, is responsible for the formation of essential oil monoterpenes and linalyl acetate, some sesquiterpenes, diterpenes, and carotenoids and phytol. The mevalonate pathway, operating in the cytosol, gives rise to triterpenes, sterols, and most sesquiterpenes.

C5 isoprenoid biosynthesis, non-mevalonate pathway (module M00096, partly present)
1) D-Glyceraldehyde 3-phosphate + Pyruvate <=> 1-Deoxy-D-xylulose 5-phosphate. Pyruvate + D-Glyceraldehyde 3-phosphate <=> 1-Deoxy-D-xylulose 5-phosphate + CO2 (R05636, EC 2.2.1.7). Catalysed by 1-deoxy-D-xylulose-5-phosphate synthase: CEQ07_06975.
2) 1-Deoxy-D-xylulose 5-phosphate => 2-C-Methyl-D-erythritol 4-phosphate. 2-C-Methyl-D-erythritol 4-phosphate + NADP+ <=> 1-Deoxy-D-xylulose 5-phosphate + NADPH + H+ (R05688, EC 1.1.1.267). Catalysed by 1-deoxy-D-xylulose-5-phosphate reductoisomerase: CEQ07_05920.
3) 2-C-Methyl-D-erythritol 4-phosphate => 4-(Cytidine 5'-diphospho)-2-C-methyl-D-erythritol. 2-C-Methyl-D-erythritol 4-phosphate + CTP <=> 4-(Cytidine 5'-diphospho)-2-C-methyl-D-erythritol + Diphosphate (R05633, EC 2.7.7.60). Catalysed by 2-C-methyl-D-erythritol 4-phosphate cytidylyltransferase: CEQ07_06390.
4) 4-(Cytidine 5'-diphospho)-2-C-methyl-D-erythritol => 2-Phospho-4-(cytidine 5'-diphospho)-2-C-methyl-D-erythritol. 4-(Cytidine 5'-diphospho)-2-C-methyl-D-erythritol + ATP <=> 2-Phospho-4-(cytidine 5'-diphospho)-2-C-methyl-D-erythritol + ADP (R05634, EC 2.7.1.148). Catalysed by 4-diphosphocytidyl-2-C-methyl-D-erythritol kinase: CEQ07_09680.
5) 2-Phospho-4-(cytidine 5'-diphospho)-2-C-methyl-D-erythritol => 2-C-Methyl-D-erythritol 2,4-cyclodiphosphate. 2-Phospho-4-(cytidine 5'-diphospho)-2-C-methyl-D-erythritol <=> 2-C-Methyl-D-erythritol 2,4-cyclodiphosphate + CMP (R05637, EC 4.6.1.12). Catalysed by 2-C-methyl-D-erythritol 2,4-cyclodiphosphate synthase: CEQ07_06385.
6) 2-C-Methyl-D-erythritol 2,4-cyclodiphosphate => 1-Hydroxy-2-methyl-2-butenyl 4-diphosphate. 2-C-Methyl-D-erythritol 2,4-cyclodiphosphate + 2 Reduced ferredoxin <=> 1-Hydroxy-2-methyl-2-butenyl 4-diphosphate + H2O + 2 Oxidized ferredoxin (R08689, EC 1.17.7.1). Catalysed by (E)-4-hydroxy-3-methylbut-2-enyl-diphosphate synthase: ispG (CEQ07_04830). Alternatively: 1-Hydroxy-2-methyl-2-butenyl 4-diphosphate + H2O + Oxidized flavodoxin <=> 2-C-Methyl-D-erythritol 2,4-cyclodiphosphate + Reduced flavodoxin (R10859, EC 1.17.7.3). Catalysed by (E)-4-hydroxy-3-methylbut-2-enyl-diphosphate synthase: ispG.
7) 1-Hydroxy-2-methyl-2-butenyl 4-diphosphate => Isopentenyl diphosphate. 1-Hydroxy-2-methyl-2-butenyl 4-diphosphate + 2 Reduced ferredoxin + 2 H+ <=> Isopentenyl diphosphate + 2 Oxidized ferredoxin + H2O (R05884, EC 1.17.7.4). Catalysed by 4-hydroxy-3-methylbut-2-en-1-yl diphosphate reductase: CEQ07_08765.
8) Isopentenyl diphosphate <=> Dimethylallyl diphosphate. Reaction R01123. No gene is listed for this step.

C10-C20 isoprenoid biosynthesis, bacteria (module M00364, partly present)
1) Dimethylallyl diphosphate + Isopentenyl diphosphate => Geranyl diphosphate. Dimethylallyl diphosphate + Isopentenyl diphosphate <=> Diphosphate + Geranyl diphosphate (R01658, EC 2.5.1.1). Catalysed by farnesyl diphosphate synthase: CEQ07_06980.
2) Geranyl diphosphate + Isopentenyl diphosphate => trans,trans-Farnesyl diphosphate. Geranyl diphosphate + Isopentenyl diphosphate <=> Diphosphate + trans,trans-Farnesyl diphosphate (R02003, EC 2.5.1.10). Catalysed by farnesyl diphosphate synthase: CEQ07_06980.
3) trans,trans-Farnesyl diphosphate + Isopentenyl diphosphate => Geranylgeranyl diphosphate. Reaction R02061. No gene is listed for this step.

Further reactions
* Acetyl-CoA <=> Acetoacetyl-CoA. 2 Acetyl-CoA <=> CoA + Acetoacetyl-CoA (R00238, EC 2.3.1.9). Catalysed by acetyl-CoA C-acetyltransferase: CEQ07_10520, CEQ07_11295, CEQ07_11590.
* trans-Anhydromevalonate 5-phosphate => Isopentenyl phosphate. trans-Anhydromevalonate 5-phosphate <=> Isopentenyl phosphate + CO2 (R12895, EC 4.1.1.126). Catalysed by flavin prenyltransferase: CEQ07_09880.
* 1-Hydroxy-2-methyl-2-butenyl 4-diphosphate => Dimethylallyl diphosphate. Dimethylallyl diphosphate + 2 Oxidized ferredoxin + H2O <=> 1-Hydroxy-2-methyl-2-butenyl 4-diphosphate + 2 Reduced ferredoxin + 2 H+ (R08210, EC 1.17.7.4). Catalysed by 4-hydroxy-3-methylbut-2-en-1-yl diphosphate reductase: CEQ07_08765.
* trans,trans-Farnesyl diphosphate => di-trans,poly-cis-Undecaprenyl diphosphate. trans,trans-Farnesyl diphosphate + 8 Isopentenyl diphosphate <=> di-trans,poly-cis-Undecaprenyl diphosphate + 8 Diphosphate (R06447, EC 2.5.1.31). Catalysed by undecaprenyl diphosphate synthase: uppS (CEQ07_05930).
* trans,trans-Farnesyl diphosphate => all-trans-Octaprenyl diphosphate. trans,trans-Farnesyl diphosphate + 5 Isopentenyl diphosphate <=> all-trans-Octaprenyl diphosphate + 5 Diphosphate (R09248, EC 2.5.1.90). Catalysed by octaprenyl-diphosphate synthase: CEQ07_00920.
* S-Farnesyl protein => Protein C-terminal S-farnesyl-L-cysteine. S-Farnesyl protein + H2O <=> Protein C-terminal S-farnesyl-L-cysteine + Peptide (R09845, EC 3.4.24.84). Catalysed by STE24 endopeptidase: CEQ07_07695.

Compounds on the reference map, across all species
Pyruvate; Acetyl-CoA; D-Glyceraldehyde 3-phosphate; Isopentenyl diphosphate; Dimethylallyl diphosphate; Acetoacetyl-CoA; Geranyl diphosphate; Geranylgeranyl diphosphate; (S)-3-Hydroxy-3-methylglutaryl-CoA; (R)-Mevalonate; trans,trans-Farnesyl diphosphate; (R)-5-Phosphomevalonate; (2E,6E)-Farnesol; (R)-5-Diphosphomevalonate; all-trans-Hexaprenyl diphosphate; cis-1,4-Polyisoprene; 2-trans,6-trans-Farnesal; all-trans-Nonaprenyl diphosphate; all-trans-Octaprenyl diphosphate; all-trans-Heptaprenyl diphosphate; Protein C-terminal S-farnesyl-L-cysteine; di-trans,poly-cis-Undecaprenyl diphosphate; Protein C-terminal S-farnesyl-L-cysteine methyl ester; Phytyl diphosphate; ditrans,polycis-Polyprenyl diphosphate; Polyprenol; 2-C-Methyl-D-erythritol 4-phosphate; 4-(Cytidine 5'-diphospho)-2-C-methyl-D-erythritol; 2-Phospho-4-(cytidine 5'-diphospho)-2-C-methyl-D-erythritol; 1-Deoxy-D-xylulose 5-phosphate; 2-C-Methyl-D-erythritol 2,4-cyclodiphosphate; 1-Hydroxy-2-methyl-2-butenyl 4-diphosphate; Isoprene; 2-cis,6-trans-Farnesyl diphosphate; all-trans-Decaprenyl diphosphate; trans,octacis-Decaprenyl diphosphate; Farnesylcysteine; 2-cis,6-cis-Farnesyl diphosphate; tritrans,heptacis-Undecaprenyl diphosphate; trans,polycis-Polyprenyl diphosphate; S-Farnesyl protein; trans,trans-Farnesyl phosphate; Isopentenyl phosphate; (R)-Mevalonate 3-phosphate; (R)-Mevalonate 3,5-bisphosphate; trans-Anhydromevalonate 5-phosphate

Related pathways
* Glycolysis / Gluconeogenesis; Ubiquinone and other terpenoid-quinone biosynthesis; Cysteine and methionine metabolism; Carotenoid biosynthesis
